Clusters of the STRING functional association network
Organism: Escherichia coli UMN026

Mixed, incl. Citrate transporter-like domain, and Domain in cystathionine beta-synthase and other proteins.: CAR12206.1, CAR12207.1, CAR12208.1, CAR12209.1, ybiR, CAR14141.1, CAR14142.1, CAR14143.1, CAR14144.1, CAR14145.1
Mixed, incl. Citrate transporter-like domain: CAR12206.1, CAR12207.1, CAR12208.1, CAR12209.1, ybiR
Mixed, incl. Domain in cystathionine beta-synthase and other proteins., and Pfam phage integrase family: CAR14141.1, CAR14142.1, CAR14143.1, CAR14144.1, CAR14145.1
Mixed, incl. Purine ribonucleoside salvage, and Purine nucleobase catabolic process: hpt, gpt, yagQ, yagR, yagS, apt, rihB, xdhA, xdhB, xdhC, ygeW, ygeX, ygeY, yqeB, yqeC, ygfJ, ygfK, ssnA, ygfM, xdhD, guaD, ade
Purine ribonucleoside salvage, and Carboxylate reductase activity: hpt, gpt, yagQ, yagR, yagS, apt, rihB, xdhA, xdhB, xdhC, guaD, ade
Mixed, incl. Receptor: CAR14513.1, CAR14514.1, CAR14515.1, CAR14516.1, CAR14517.1
Hypoxanthine catabolic process, and Carboxylate reductase activity: yagQ, yagR, yagS, xdhA, xdhB, xdhC, ade
Purine salvage, and Ribonucleoside catabolic process: hpt, gpt, apt, rihB, guaD
Mixed, incl. Selenocompound metabolism, and XdhC- CoxI: yqeB, yqeC, ygfJ, ygfK, ssnA, ygfM, xdhD
